Organism: Chryseobacterium piperi. Proteins placed by automatic annotation (unreviewed entries).

Sub-pathway: CoA from (R)-pantothenate
Step 1 of 5: pantothenate kinase (EC 2.7.1.33). Genes: coaX (IQ37_01035, A0A086BN78)
  (R)-pantothenate + ATP = (R)-4'-phosphopantothenate + ADP + H(+) [RHEA:16373]
Step 3 of 5: phosphopantothenoylcysteine decarboxylase (EC 4.1.1.36); phosphopantothenate--cysteine ligase (CTP) (EC 6.3.2.5). Genes: coaBC (IQ37_02940, A0A086BMG7)
  N-[(R)-4-phosphopantothenoyl]-L-cysteine + H(+) = (R)-4'-phosphopantetheine + CO2 [RHEA:16793]
  (R)-4'-phosphopantothenate + L-cysteine + CTP = N-[(R)-4-phosphopantothenoyl]-L-cysteine + CMP + diphosphate + H(+) [RHEA:19397]
Step 4 of 5: pantetheine-phosphate adenylyltransferase (EC 2.7.7.3). Genes: coaD (IQ37_16105, A0A086ASX8)
  (R)-4'-phosphopantetheine + ATP + H(+) = 3'-dephospho-CoA + diphosphate [RHEA:19801]
Step 5 of 5: dephospho-CoA kinase (EC 2.7.1.24). Genes: coaE (IQ37_01855, A0A086BLX6)
  3'-dephospho-CoA + ATP = ADP + CoA + H(+) [RHEA:18245]

Pathway: coenzyme A biosynthesis (cofactor biosynthesis) in Chryseobacterium piperi.
